Jatropha curcas (marce2336/JcLipidWorflow): Lysine synthesis
Organism: Jatropha curcas
6 reactions and 8 genes.

- L-Aspartyl semialdehyde + Pyruvate => 4-Hydroxy-tetrahydrodipicolinate + H2O + H+ in the plastid. 4-Hydroxy-tetrahydrodicolinate synthase (EC 4.3.3.7), encoded by LOC105628559 or LOC105628560 or 105650510.
- 4-Hydroxy-tetrahydrodipicolinate + NADH + H+ => Tetrahydrodipicolinate + NAD+ + H2O in the plastid. 4-Hydroxy-tetrahydrodipicolinate reductase-NADH (EC 1.17.1.8), encoded by LOC105645107.
- Tetrahydrodipicolinate + L-Glutamate + H2O => Diaminopimelate + 2-Oxoglutarate + H+ in the plastid. LL-DAP-Aminotransferase (EC 2.6.1.83), encoded by AGD2 or ALD1.
- Diaminopimelate => meso 2,6-Diaminopimelate in the plastid. LL-Diaminoheptanedioate 2-epimerase (EC 5.1.1.7), encoded by LOC105636253.
- meso 2,6-Diaminopimelate + 3 H+ => Lysine + CO2 in the plastid. DAP Decarboxylase (EC 4.1.1.20), encoded by LOC105630136.
- 4-Hydroxy-tetrahydrodipicolinate + NADPH + H+ => Tetrahydrodipicolinate + NADP+ + H2O in the plastid. 4-Hydroxy-tetrahydrodipicolinate reductase (EC 1.17.1.8), no gene assigned.

Genes: LOC105630136, LOC105636253, AGD2, ALD1, LOC105645107, LOC105628559, LOC105628560, 105650510